Organism: Mucilaginibacter psychrotolerans. Proteins placed by automatic annotation (unreviewed entries).

Sub-pathway: 2-amino-4-hydroxy-6-hydroxymethyl-7,8-dihydropteridine diphosphate from 7,8-dihydroneopterin triphosphate
Step 3 of 4: dihydroneopterin aldolase (EC 4.1.2.25). Genes: folB (E2R66_14445, A0A4Y8SDG4)
  7,8-dihydroneopterin = 6-hydroxymethyl-7,8-dihydropterin + glycolaldehyde [RHEA:10540]

Sub-pathway: 5,6,7,8-tetrahydrofolate from 7,8-dihydrofolate
Step 1 of 1: dihydrofolate reductase (EC 1.5.1.3). Genes: E2R66_17090 (A0A4Y8SA13)
  (6S)-5,6,7,8-tetrahydrofolate + NADP(+) = 7,8-dihydrofolate + NADPH + H(+) [RHEA:15009]

Not placed at a step:
Other members. Genes: folK (E2R66_17235, A0A4Y8SAQ1)

Pathway: tetrahydrofolate biosynthesis (cofactor biosynthesis) in Mucilaginibacter psychrotolerans.
